# Ccn2
Organism: Mus musculus (translated from human by orthology)
Modification: phosphorylation
Evidence: text mining, prediction, high-throughput screens or automatic expansion of pathway diagrams; not curated as such by hand; the effect may be indirect
Protein name: CCN family member 2

Proteins and sites reported downstream:
1. Ptk2: Tyr397 [REACH; PMID 23274856]; Tyr428 [REACH; PMID 23274856]
2. Yap1: Tyr392 [REACH; PMID 35015027]